# Methane metabolism - Sulfonitrofixus jiaomeiensis
KEGG pathway sji00680
Organism: Sulfonitrofixus jiaomeiensis (Prokaryotes > Bacteria > Campylobacterota > Sulfonitrofixus)
Derived from the reference map by orthology, which does not show that the pathway is active here.
Only part of this genome's gene assignments is listed here.
Class: Metabolism > Energy metabolism

## Reactions
* 2-Phospho-D-glycerate <=> Phosphoenolpyruvate. 2-Phospho-D-glycerate <=> Phosphoenolpyruvate + H2O (R00658, EC 4.2.1.11). Catalysed by enolase 1/2/3: eno (WCY20_12460).
* Oxaloacetate => (S)-Malate. (S)-Malate + NAD+ <=> Oxaloacetate + NADH + H+ (R00342, EC 1.1.1.37). Catalysed by malate dehydrogenase: mdh (WCY20_07565).
* Acetyl phosphate <=> Acetyl-CoA. Acetyl-CoA + Orthophosphate <=> CoA + Acetyl phosphate (R00230, EC 2.3.1.8). Catalysed by phosphate acetyltransferase: pta (WCY20_03580).
* Acetate <=> Acetyl-CoA. ATP + Acetate + CoA <=> AMP + Diphosphate + Acetyl-CoA (R00235, EC 6.2.1.1). Catalysed by acetyl-CoA synthetase: acs (WCY20_09970), acsA (WCY20_12665).
* (2R)-3-Sulfolactate => 3-Sulfopyruvate. (2R)-3-Sulfolactate + NAD+ <=> 3-Sulfopyruvate + NADH + H+ (R07136, EC 1.1.1.37). Catalysed by malate dehydrogenase: mdh.
* Glycerone phosphate <=> D-Fructose 1,6-bisphosphate. D-Fructose 1,6-bisphosphate <=> Glycerone phosphate + D-Glyceraldehyde 3-phosphate (R01068, EC 4.1.2.13). Catalysed by fructose-bisphosphate aldolase, class II: fbaA (WCY20_04245).
* O-Phospho-L-serine => L-Serine. O-Phospho-L-serine + H2O <=> L-Serine + Orthophosphate (R00582, EC 3.1.3.3). Catalysed by phosphoserine phosphatase: serB (WCY20_10470).
* 2-Phospho-D-glycerate <=> 3-Phospho-D-glycerate (R01518, EC 5.4.2.12). Catalysed by 2,3-bisphosphoglycerate-independent phosphoglycerate mutase: gpmI (WCY20_11550).
* Methylamine => Formaldehyde. Methylamine + H2O + 2 Amicyanin <=> Formaldehyde + Ammonia + 2 Reduced amicyanin + 2 H+ (R00606, EC 1.4.9.1). Catalysed by quinohemoprotein amine dehydrogenase: peaA (WCY20_06150).
